Organism: Cellulomonas algicola. Proteins placed by automatic annotation (unreviewed entries).

Member: thymidylate synthase (FAD) (EC 2.1.1.148). Genes: thyX (CTKZ_30190, A0A401V3G2)
  dUMP + (6R)-5,10-methylene-5,6,7,8-tetrahydrofolate + NADPH + H(+) = dTMP + (6S)-5,6,7,8-tetrahydrofolate + NADP(+) [RHEA:29043]

Pathway: dTTP biosynthesis (pyrimidine metabolism) in Cellulomonas algicola.
